# Arginine biosynthesis - Brenneria rubrifaciens
KEGG pathway brb00220
Organism: Brenneria rubrifaciens (Prokaryotes > Bacteria > Enterobacteria > Brenneria)
The steps and any description are KEGG's general ones. This genome's genes are matched to them by orthology.
Class: Metabolism > Amino acid metabolism

[Ornithine biosynthesis, glutamate => ornithine (module M00028, complete in this genome)]
1) L-Glutamate => N-Acetyl-L-glutamate. Acetyl-CoA + L-Glutamate <=> CoA + N-Acetyl-L-glutamate (R00259, EC 2.3.1.1). Catalysed by amino-acid N-acetyltransferase: EH207_03620.
2) N-Acetyl-L-glutamate => N-Acetyl-L-glutamate 5-phosphate. ATP + N-Acetyl-L-glutamate <=> ADP + N-Acetyl-L-glutamate 5-phosphate (R02649, EC 2.7.2.8). Catalysed by acetylglutamate kinase: argB (EH207_15225).
3) N-Acetyl-L-glutamate 5-phosphate => N-Acetyl-L-glutamate 5-semialdehyde. N-Acetyl-L-glutamate 5-semialdehyde + Orthophosphate + NADP+ <=> N-Acetyl-L-glutamate 5-phosphate + NADPH + H+ (R03443, EC 1.2.1.38). Catalysed by N-acetyl-gamma-glutamyl-phosphate reductase: EH207_15230.
4) N-Acetyl-L-glutamate 5-semialdehyde => N-Acetylornithine. N-Acetylornithine + 2-Oxoglutarate <=> N-Acetyl-L-glutamate 5-semialdehyde + L-Glutamate (R02283, EC 2.6.1.11). Catalysed by acetylornithine/N-succinyldiaminopimelate aminotransferase: EH207_00520.
5) N-Acetylornithine => L-Ornithine. N-Acetylornithine + H2O <=> Acetate + L-Ornithine (R00669, EC 3.5.1.16). Catalysed by acetylornithine deacetylase: EH207_15235.

[Arginine biosynthesis, ornithine => arginine (module M00844, complete in this genome)]
1) Carbamoyl phosphate + L-Ornithine => L-Citrulline. Carbamoyl phosphate + L-Ornithine <=> Orthophosphate + L-Citrulline (R01398, EC 2.1.3.3). Catalysed by ornithine carbamoyltransferase: argF (EH207_01475).
2) L-Citrulline + L-Aspartate => N-(L-Arginino)succinate. ATP + L-Citrulline + L-Aspartate <=> AMP + Diphosphate + N-(L-Arginino)succinate (R01954, EC 6.3.4.5). Catalysed by argininosuccinate synthase: EH207_15585.
3) N-(L-Arginino)succinate => L-Arginine + Fumarate. N-(L-Arginino)succinate <=> Fumarate + L-Arginine (R01086, EC 4.3.2.1). Catalysed by argininosuccinate lyase: EH207_15220.

[Ornithine-ammonia cycle (module M00978, partly present)]
1) Ammonia => L-Glutamine. ATP + L-Glutamate + Ammonia <=> ADP + Orthophosphate + L-Glutamine (R00253, EC 6.3.1.2). Catalysed by glutamine synthetase: EH207_17600.
2) L-Glutamine => Carbamoyl phosphate. 2 ATP + L-Glutamine + HCO3- + H2O <=> 2 ADP + Orthophosphate + L-Glutamate + Carbamoyl phosphate (R00575, EC 6.3.5.5). Catalysed by carbamoyl-phosphate synthase large subunit: EH207_14460; carbamoyl-phosphate synthase small subunit: EH207_14465.
3) Carbamoyl phosphate => L-Citrulline. Reaction R01398 (argF), as in step 1 of module M00844.
4) L-Citrulline => N-(L-Arginino)succinate. Reaction R01954 (EH207_15585), as in step 2 of module M00844.
5) N-(L-Arginino)succinate => L-Arginine. Reaction R01086 (EH207_15220), as in step 3 of module M00844.
6) L-Arginine => CO2 + Ammonia. Reaction R13308. No gene is listed for this step.

[Further reactions]
- N-Acetyl-L-citrulline => L-Citrulline. N-Acetyl-L-citrulline + H2O <=> Acetate + L-Citrulline (R09107, EC 3.5.1.16). Catalysed by acetylornithine deacetylase: EH207_15235.
- L-Glutamine => Ammonia. L-Glutamine + H2O <=> L-Glutamate + Ammonia (R00256, EC 6.3.5.5). Catalysed by carbamoyl-phosphate synthase large subunit: EH207_14460; carbamoyl-phosphate synthase small subunit: EH207_14465.
- Urea-1-carboxylate => CO2. Urea-1-carboxylate + H2O <=> 2 CO2 + 2 Ammonia (R00005, EC 3.5.1.54). Catalysed by allophanate hydrolase: atzF (EH207_01615).
- 2-Oxoglutarate => L-Glutamate. L-Alanine + 2-Oxoglutarate <=> Pyruvate + L-Glutamate (R00258, EC 2.6.1.2). Catalysed by alanine-synthesizing transaminase: EH207_11825.
- 2-Oxoglutarate => L-Glutamate. L-Aspartate + 2-Oxoglutarate <=> Oxaloacetate + L-Glutamate (R00355, EC 2.6.1.1). Catalysed by aspartate aminotransferase: EH207_14835; aspartate aminotransferase: EH207_09935.

[Modules complete in this genome]
- Ornithine biosynthesis, glutamate => ornithine (M00028)
- Arginine biosynthesis, ornithine => arginine (M00844)
